Oxidative phosphorylation in Amycolatopsis jiangsuensis

Class: Energy metabolism. Proteins placed by automatic annotation (unreviewed entries).

Member: cytochrome-c oxidase (EC 7.1.1.9). Genes: BJY18_001526 (A0A840INN8), BJY18_006335 (A0A840J467)
  4 Fe(II)-[cytochrome c] + O2 + 8 H(+)(in) = 4 Fe(III)-[cytochrome c] + 2 H2O + 4 H(+)(out) [RHEA:11436]
